Organism: Candidatus Azobacteroides pseudotrichonymphae genomovar. CFP2 CfPt1-2, genome GCF_000010645.1 (Bacteroidota); 1 of 17 orthologous groups of one pathway present.

- Ycf3, Photosystem I assembly protein Ycf3, contains TPR repeats (COG5713): CFPG_RS01025 (WP_012573207.1, 580 aa)
Not found in this genome: PsaA (COG5701), PsaB (COG5702), PsaC (COG5703), PsaD (COG5704), PsaE (COG5705), PsaF (COG5706), PsaI (COG5707), PsaJ (COG5708), PsaK (COG5709), PsaL (COG5710), PsaM (COG5711), Ycf4 (COG5712), Ycf37 (COG5714), Ycf33 (COG5715), LHCA5 (COG5743), PsaX (COG5745)

Pathway or system: Photosystem I.
